One subsystem of EMBL GEMs Anaerosporomusa subterranea RU4, a genome-scale metabolic model of Anaerosporomusa subterranea RU4: 3 reactions and 3 genes.
The model file names no subsystems; reactions are grouped by the subsystem or pathway that their identifiers have in BiGG, VMH, KEGG or MetaCyc, so a group may be only a fragment of its pathway.

1. HSDx, EC 1.1.1.3
   L-Homoserine + NAD+ <-> L-Aspartate 4-semialdehyde + H+ + NADH  (cytosol)
   Genes: WP_066239846.1

2. L-allo-Threonine Aldolase, EC 4.1.2.5
   L-Allo-threonine -> Acetaldehyde + Glycine  (cytosol)
   Genes: WP_066237656.1 or WP_066240110.1

3. Threonine aldolase, EC 4.1.2.5
   L-Threonine -> Acetaldehyde + Glycine  (cytosol)
   Genes: WP_066240110.1

Subsystem: Glycine, serine, alanine, and threonine metabolism